MapMan bin: Cytoskeleton organisation > nuclear dynamics > nuclear shape determination > CRWN-interacting protein (KAKU4)
Species: Allium sativum
Database: MapMan bin assignment (PLAZA 5.0)
Identifier: 20.4.3.2
Parent bin: Cytoskeleton organisation > nuclear dynamics > nuclear shape determination

Genes assigned to this bin (3):
- Asa8G02745
- Asa1G00914
- Asa2G00157
